A KEGG organism pathway
Organism: Moniliophthora perniciosa (Eukaryotes > Fungi > Basidiomycetes > Agaricomycetes)
The steps and any description are KEGG's general ones. This genome's genes are matched to them by orthology.

## Interactions and regulation (reference wiring, genes placed by orthology)
Key: -> activation, -| inhibition, => induced expression, =| repressed expression, --- binding, -+- dissociation, ..> indirect effect, -/- lost interaction, ... state change.
MPER_12495 [MLST8] -| the complex of MPER_06555 [ULK2] + MPER_09683 [ATG101] (phosphorylation)

## Genes
MPER_12495: hypothetical protein [K08266]
MPER_06555: hypothetical protein [K08269; EC 2.7.11.1]
MPER_09683: hypothetical protein [K19730]
MPER_03985: hypothetical protein [K17907]
MPER_01469: hypothetical protein [K17906]
MPER_06356: hypothetical protein [K17908]
MPER_05226: hypothetical protein [K08341]

This pathway is Autophagy - other - Moniliophthora perniciosa.
KEGG pathway mpr04136
Class: Cellular Processes > Transport and catabolism

Autophagy is a degradative pathway for the removal of cytoplasmic materials in eukaryotic cells, and is characterized by the formation of a double-membrane structure called the autophagosome, either in a housekeeping capacity or during stress and senescence. The process of autophagy could be divided into several stages: induction, vesicle nucleation, elongation and closure, and fusion and digestion. Most essential autophagic machineries are conserved throughout eukaryotes (see map04140 for animals and map04138 for fungi). This map is for other eukaryotes including plants and protists, where autophagy related genes (ATGs) play similar roles in the life cycle. However, autophagy has been relatively less studied in lower eukaryotes.
